# LOC105170681 targets

Organism: Sesamum indicum
Source: PlantRegMap
Method: promoter motif matches that lie in conserved elements or pass the FunTFBS conservation filter

Targets with a functional binding site (FunTFBS) (28):
LOC105155386 LOC105157467 LOC105158260 LOC105158671 LOC105161195 LOC105161383 LOC105163687 LOC105164098 LOC105164255 LOC105164395 LOC105165452 LOC105167610 LOC105167731 LOC105168605 LOC105170009 LOC105170962 LOC105172459 LOC105173316 LOC105173418 LOC105174135 LOC105174272 LOC105174439 LOC105174598 LOC105175040 LOC105176157
LOC105178871 LOC105179258 LOC105179917

Targets with a motif in a conserved element (182):
LOC105155429, LOC105155456, LOC105155989, LOC105156133, LOC105156319, LOC105156565, LOC105156801, LOC105157019, LOC105157058, LOC105157086, LOC105157108, LOC105157149, LOC105157168, LOC105157183, LOC105157249, LOC105157364, LOC105157400, LOC105157441, LOC105157619, LOC105157625, LOC105157626, LOC105157642, LOC105157777, LOC105157837, LOC105157863,
LOC105157890, LOC105157926, LOC105158187, LOC105158316, LOC105158349, LOC105158360, LOC105158361, LOC105158384, LOC105158392, LOC105158457, LOC105158568, LOC105158643, LOC105158775, LOC105158788, LOC105158923, LOC105159020, LOC105159259, LOC105159841, LOC105159949, LOC105160020, LOC105160034, LOC105160043, LOC105160205, LOC105160223, LOC105160372,
LOC105160409, LOC105160424, LOC105160427, LOC105160587, LOC105160688, LOC105160690, LOC105160706, LOC105160736, LOC105160906, LOC105160947, LOC105161111, LOC105161204, LOC105161264, LOC105161296, LOC105161321, LOC105161421, LOC105161473, LOC105161493, LOC105161711, LOC105161797, LOC105161847, LOC105161927, LOC105162010, LOC105162017, LOC105162018,
LOC105162353, LOC105162460, LOC105162461, LOC105162599, LOC105162763, LOC105162777, LOC105162829, LOC105162833, LOC105163221, LOC105163228, LOC105163272, LOC105163353, LOC105163588, LOC105163626, LOC105163686, LOC105164759, LOC105165097, LOC105165134, LOC105165135, LOC105165151, LOC105165310, LOC105165559, LOC105165772, LOC105165888, LOC105166001,
LOC105166278, LOC105166293, LOC105166697, LOC105167040, LOC105167202, LOC105167267, LOC105167347, LOC105167751, LOC105167981, LOC105168433, LOC105168744, LOC105169137, LOC105169166, LOC105169214, LOC105169244, LOC105169373, LOC105169424, LOC105169487, LOC105169713, LOC105169815, LOC105169981, LOC105170092, LOC105170299, LOC105170315, LOC105170804,
LOC105170805, LOC105170997, LOC105170998, LOC105171153, LOC105171161, LOC105171236, LOC105171385, LOC105171564, LOC105171565, LOC105171749, LOC105171762, LOC105172074, LOC105172108, LOC105172438, LOC105172444, LOC105172477, LOC105173128, LOC105173282, LOC105173375, LOC105173863, LOC105174207, LOC105174415, LOC105174665, LOC105174771, LOC105174816,
LOC105174817, LOC105174992, LOC105175170, LOC105175592, LOC105175633, LOC105176000, LOC105176328, LOC105176847, LOC105177419, LOC105177478, LOC105177504, LOC105177522, LOC105177653, LOC105178841, LOC105178901, LOC105178997, LOC105179084, LOC105179501, LOC105179632, LOC105179701, LOC105179768, LOC105179836, LOC105179838, LOC105179839, LOC105179920,
LOC105179952, LOC105180241, TRNAK-UUU, TRNAL-CAA, TRNAQ-UUG, TRNAS-AGA, TRNAT-UGU

Product: Integrase-type DNA-binding superfamily protein
